EMBL GEMs Ammonifex degensii KC4: Threonine and Lysine Metabolism
Organism: Ammonifex degensii KC4
14 reactions and 13 genes.
The model file names no subsystems; reactions are grouped by the subsystem or pathway that their identifiers have in BiGG, VMH, KEGG or MetaCyc, so a group may be only a fragment of its pathway.

- L-Aspartate + ATP <-> 4-Phospho-L-aspartate + ADP in the cytosol. Aspartate kinase (EC 2.7.2.4), encoded by WP_015738899.1.
- L-Aspartate 4-semialdehyde + NADP+ + Phosphate <-> 4-Phospho-L-aspartate + H+ + NADPH in the cytosol. Aspartate-semialdehyde dehydrogenase (EC 1.2.1.11), encoded by WP_015738388.1.
- L-Allo-threonine + NADP+ <-> L-2-Amino-3-oxobutanoate + H+ + NADPH in the cytosol. L-allo-threonine dehydrogenase (EC 1.1.1.381), no gene assigned.
- L-Homoserine + NADP+ <-> L-Aspartate 4-semialdehyde + H+ + NADPH in the cytosol. Homoserine dehydrogenase (NADPH) (EC 1.1.1.3), encoded by WP_015738897.1.
- L-Aspartate 4-semialdehyde + Pyruvate -> 2,3-Dihydrodipicolinate + H+ + 2 H2O in the cytosol. Dihydrodipicolinate synthase, encoded by WP_015738389.1.
- 2,3-Dihydrodipicolinate + H+ + NADPH -> NADP+ + 2,3,4,5-Tetrahydrodipicolinate in the cytosol. Dihydrodipicolinate reductase (NADPH) (EC 1.3.1.26), encoded by WP_015738385.1.
- H2O + Succinyl-CoA + 2,3,4,5-Tetrahydrodipicolinate -> CoA + N-Succinyl-2-L-amino-6-oxoheptanedioate in the cytosol. Tetrahydrodipicolinate succinylase (EC 2.3.1.117), no gene assigned.
- 2-Oxoglutarate + N-Succinyl-LL-2,6-diaminoheptanedioate <-> L-Glutamate + N-Succinyl-2-L-amino-6-oxoheptanedioate in the cytosol. Succinyldiaminopimelate transaminase (EC 2.6.1.17), encoded by WP_015739360.1.
- ATP + L-Homoserine -> ADP + H+ + O-Phospho-L-homoserine in the cytosol. Homoserine kinase (EC 2.7.1.39), encoded by WP_015738898.1.
- H2O + O-Phospho-L-homoserine -> Phosphate + L-Threonine in the cytosol. Threonine synthase (EC 4.2.3.1), encoded by WP_015738161.1 or WP_015738594.1.
- H2O + N-Succinyl-LL-2,6-diaminoheptanedioate -> LL-2,6-Diaminoheptanedioate + Succinate in the cytosol. Succinyl-diaminopimelate desuccinylase (EC 3.5.1.18), encoded by WP_015738243.1.
- LL-2,6-Diaminoheptanedioate <-> Meso-2,6-Diaminoheptanedioate in the cytosol. Diaminopimelate epimerase (EC 5.1.1.7), encoded by WP_015739361.1.
- Meso-2,6-Diaminoheptanedioate + H+ -> CO2 + L-Lysine in the cytosol. Diaminopimelate decarboxylase (EC 4.1.1.20), encoded by WP_015739288.1.
- H+ + L-Lysine -> 1,5-Diaminopentane + CO2 in the cytosol. Lysine decarboxylase (EC 4.1.1.18), encoded by WP_015740074.1.

Genes: WP_015738388.1, WP_015738899.1, WP_015739288.1, WP_015739361.1, WP_015738385.1, WP_015738389.1, WP_015738897.1, WP_015738898.1, WP_015740074.1, WP_015738243.1, WP_015739360.1, WP_015738161.1, WP_015738594.1